MapMan bin: Solute transport > carrier-mediated transport > DMT superfamily > NST-TPT group > nucleotide sugar transporter (UUAT)
Species: Olea europaea
Database: MapMan bin assignment (PLAZA 5.0)
Identifier: 24.2.1.1.11
Parent bin: Solute transport > carrier-mediated transport > DMT superfamily > NST-TPT group

Genes assigned to this bin (9):
Oeu006915.1 Oeu032672.1 Oeu033019.1 Oeu038496.1 Oeu038922.1 Oeu038993.1 Oeu055825.1 Oeu056811.1 Oeu059749.1
